Lipoprotein biosynthesis (diacylglyceryl transfer) in Leptonema illini DSM 21528

Class: Protein modification. Proteins placed by automatic annotation (unreviewed entries).

Member: phosphatidylglycerol--prolipoprotein diacylglyceryl transferase (EC 2.5.1.145). Genes: lgt (Lepil_1383, H2CJY4), lgt (Lepil_2488, H2CK60)
  L-cysteinyl-[prolipoprotein] + a 1,2-diacyl-sn-glycero-3-phospho-(1'-sn-glycerol) = an S-1,2-diacyl-sn-glyceryl-L-cysteinyl-[prolipoprotein] + sn-glycerol 1-phosphate + H(+) [RHEA:56712]
